Tetrahydrofolate interconversion in Skermanella aerolata

Class: One-carbon metabolism. Proteins placed by automatic annotation (unreviewed entries).

Member: glycine hydroxymethyltransferase (EC 2.1.2.1); D-alanine 2-hydroxymethyltransferase (EC 2.1.2.7). Genes: glyA2_1 (SAE02_62510, A0A512E038), glyA2_2 (SAE02_68440, A0A512E1Z6)
  (6R)-5,10-methylene-5,6,7,8-tetrahydrofolate + glycine + H2O = (6S)-5,6,7,8-tetrahydrofolate + L-serine [RHEA:15481]
  (6R)-5,10-methylene-5,6,7,8-tetrahydrofolate + D-alanine + H2O = 2-methylserine + (6S)-5,6,7,8-tetrahydrofolate [RHEA:10064]
Member: methylenetetrahydrofolate reductase (NADH) (EC 1.5.1.54); methylenetetrahydrofolate reductase [NAD(P)H] (EC 1.5.1.20). Genes: SAE02_43650 (A0A512DUR3)
  (6S)-5-methyl-5,6,7,8-tetrahydrofolate + NAD(+) = (6R)-5,10-methylene-5,6,7,8-tetrahydrofolate + NADH + H(+) [RHEA:19821]
Member: methylenetetrahydrofolate dehydrogenase (NADP(+)) (EC 1.5.1.5); methenyltetrahydrofolate cyclohydrolase (EC 3.5.4.9). Genes: folD (SAE02_22430, A0A512DNN6)
  (6R)-5,10-methylene-5,6,7,8-tetrahydrofolate + NADP(+) = (6R)-5,10-methenyltetrahydrofolate + NADPH [RHEA:22812]
  (6R)-5,10-methenyltetrahydrofolate + H2O = (6R)-10-formyltetrahydrofolate + H(+) [RHEA:23700]
